Regulon: Sevir.2G437800 targets (part 2 of 3)
Species: Setaria viridis
Database: PlantRegMap
Method: promoter scan with the factor's binding motif, no further support

Genes with the motif in their promoter, continued:
Sevir.3G330000, Sevir.3G330900, Sevir.3G334800, Sevir.3G335100, Sevir.3G335900, Sevir.3G336500, Sevir.3G337200, Sevir.3G338300, Sevir.3G338500, Sevir.3G339100, Sevir.3G339300, Sevir.3G341900, Sevir.3G342300, Sevir.3G343500, Sevir.3G346100, Sevir.3G347300, Sevir.3G347800, Sevir.3G348000, Sevir.3G348100, Sevir.3G348300, Sevir.3G348500, Sevir.3G350000, Sevir.3G350100, Sevir.3G350300, Sevir.3G350600,
Sevir.3G350800, Sevir.3G351300, Sevir.3G353700, Sevir.3G355200, Sevir.3G355300, Sevir.3G356500, Sevir.3G356600, Sevir.3G356700, Sevir.3G356900, Sevir.3G358500, Sevir.3G358700, Sevir.3G360000, Sevir.3G360600, Sevir.3G361100, Sevir.3G361900, Sevir.3G362300, Sevir.3G363400, Sevir.3G364200, Sevir.3G364800, Sevir.3G368100, Sevir.3G368700, Sevir.3G369800, Sevir.3G370500, Sevir.3G371900, Sevir.3G372900,
Sevir.3G375000, Sevir.3G375400, Sevir.3G377000, Sevir.3G378000, Sevir.3G378300, Sevir.3G378900, Sevir.3G379000, Sevir.3G380700, Sevir.3G382700, Sevir.3G383900, Sevir.3G384000, Sevir.3G384100, Sevir.3G387400, Sevir.3G387600, Sevir.3G387900, Sevir.3G388100, Sevir.3G388200, Sevir.3G388600, Sevir.3G389500, Sevir.3G391800, Sevir.3G392700, Sevir.3G393600, Sevir.3G394200, Sevir.3G394500, Sevir.3G394800,
Sevir.3G395200, Sevir.3G395400, Sevir.3G396700, Sevir.3G398000, Sevir.3G399000, Sevir.3G399200, Sevir.3G399300, Sevir.3G399400, Sevir.3G399600, Sevir.3G399900, Sevir.3G400900, Sevir.3G401100, Sevir.3G402200, Sevir.3G402800, Sevir.3G403400, Sevir.3G404700, Sevir.3G404900, Sevir.3G405500, Sevir.3G406400, Sevir.3G407200, Sevir.3G408400, Sevir.3G409300, Sevir.3G412800, Sevir.3G412900, Sevir.3G414600,
Sevir.3G415600, Sevir.3G416200, Sevir.3G416400, Sevir.3G416800, Sevir.3G417000, Sevir.3G418500, Sevir.3G418900, Sevir.3G420200, Sevir.3G420300, Sevir.3G420500, Sevir.3G420800, Sevir.3G422100, Sevir.3G423300, Sevir.3G426300, Sevir.3G426400, Sevir.3G427200, Sevir.4G000900, Sevir.4G001300, Sevir.4G003400, Sevir.4G003800, Sevir.4G004700, Sevir.4G005600, Sevir.4G005800, Sevir.4G006700, Sevir.4G007300,
Sevir.4G008600, Sevir.4G009200, Sevir.4G009500, Sevir.4G013000, Sevir.4G015100, Sevir.4G015400, Sevir.4G016300, Sevir.4G016500, Sevir.4G019700, Sevir.4G019900, Sevir.4G020300, Sevir.4G021000, Sevir.4G021500, Sevir.4G021700, Sevir.4G021900, Sevir.4G022200, Sevir.4G022500, Sevir.4G023200, Sevir.4G023800, Sevir.4G024700, Sevir.4G025200, Sevir.4G025300, Sevir.4G025400, Sevir.4G025600, Sevir.4G026400,
Sevir.4G026800, Sevir.4G029000, Sevir.4G029800, Sevir.4G029900, Sevir.4G031600, Sevir.4G031900, Sevir.4G032200, Sevir.4G032500, Sevir.4G032700, Sevir.4G033100, Sevir.4G033400, Sevir.4G034600, Sevir.4G035800, Sevir.4G037000, Sevir.4G037500, Sevir.4G037600, Sevir.4G037700, Sevir.4G037800, Sevir.4G038500, Sevir.4G038600, Sevir.4G038700, Sevir.4G039000, Sevir.4G040200, Sevir.4G043200, Sevir.4G043600,
Sevir.4G044800, Sevir.4G047200, Sevir.4G048800, Sevir.4G049200, Sevir.4G049300, Sevir.4G049600, Sevir.4G050700, Sevir.4G050800, Sevir.4G051000, Sevir.4G051500, Sevir.4G052100, Sevir.4G052700, Sevir.4G052900, Sevir.4G053300, Sevir.4G053600, Sevir.4G053800, Sevir.4G054000, Sevir.4G055100, Sevir.4G055900, Sevir.4G056100, Sevir.4G056700, Sevir.4G056800, Sevir.4G056900, Sevir.4G057400, Sevir.4G057500,
Sevir.4G057600, Sevir.4G058300, Sevir.4G058700, Sevir.4G058800, Sevir.4G060700, Sevir.4G060900, Sevir.4G061200, Sevir.4G062500, Sevir.4G062800, Sevir.4G063100, Sevir.4G064600, Sevir.4G064700, Sevir.4G064900, Sevir.4G065300, Sevir.4G065400, Sevir.4G066200, Sevir.4G066300, Sevir.4G067200, Sevir.4G067600, Sevir.4G067900, Sevir.4G069100, Sevir.4G069200, Sevir.4G070000, Sevir.4G071600, Sevir.4G071700,
Sevir.4G072000, Sevir.4G072100, Sevir.4G073000, Sevir.4G073200, Sevir.4G074000, Sevir.4G074400, Sevir.4G075000, Sevir.4G077500, Sevir.4G078200, Sevir.4G078700, Sevir.4G079700, Sevir.4G081700, Sevir.4G081900, Sevir.4G084100, Sevir.4G086500, Sevir.4G087100, Sevir.4G087300, Sevir.4G088800, Sevir.4G089400, Sevir.4G089700, Sevir.4G089800, Sevir.4G090300, Sevir.4G090600, Sevir.4G091600, Sevir.4G092400,
Sevir.4G093200, Sevir.4G094200, Sevir.4G094300, Sevir.4G094600, Sevir.4G094700, Sevir.4G094800, Sevir.4G095000, Sevir.4G095100, Sevir.4G095200, Sevir.4G095300, Sevir.4G096200, Sevir.4G096900, Sevir.4G097800, Sevir.4G098100, Sevir.4G098700, Sevir.4G099300, Sevir.4G103600, Sevir.4G104500, Sevir.4G105300, Sevir.4G107700, Sevir.4G107800, Sevir.4G109000, Sevir.4G110700, Sevir.4G110900, Sevir.4G111000,
Sevir.4G111100, Sevir.4G111700, Sevir.4G112500, Sevir.4G113000, Sevir.4G114100, Sevir.4G116900, Sevir.4G117100, Sevir.4G117700, Sevir.4G118300, Sevir.4G118800, Sevir.4G122400, Sevir.4G122500, Sevir.4G123300, Sevir.4G124100, Sevir.4G124200, Sevir.4G126800, Sevir.4G130100, Sevir.4G131900, Sevir.4G132000, Sevir.4G132200, Sevir.4G134100, Sevir.4G134800, Sevir.4G135500, Sevir.4G135700, Sevir.4G135800,
Sevir.4G137100, Sevir.4G137500, Sevir.4G137900, Sevir.4G139000, Sevir.4G139900, Sevir.4G140100, Sevir.4G140300, Sevir.4G141000, Sevir.4G141100, Sevir.4G141200, Sevir.4G141300, Sevir.4G141600, Sevir.4G142300, Sevir.4G142500, Sevir.4G144100, Sevir.4G144300, Sevir.4G146200, Sevir.4G149300, Sevir.4G149900, Sevir.4G151600, Sevir.4G152500, Sevir.4G154200, Sevir.4G155600, Sevir.4G155800, Sevir.4G156800,
Sevir.4G157000, Sevir.4G157200, Sevir.4G157800, Sevir.4G158600, Sevir.4G160000, Sevir.4G161900, Sevir.4G162200, Sevir.4G162900, Sevir.4G163800, Sevir.4G165300, Sevir.4G167100, Sevir.4G170200, Sevir.4G170300, Sevir.4G172600, Sevir.4G173100, Sevir.4G174500, Sevir.4G175900, Sevir.4G176300, Sevir.4G177000, Sevir.4G179500, Sevir.4G179600, Sevir.4G179800, Sevir.4G180300, Sevir.4G180800, Sevir.4G182000,
Sevir.4G182100, Sevir.4G183100, Sevir.4G183500, Sevir.4G184300, Sevir.4G184500, Sevir.4G184700, Sevir.4G185200, Sevir.4G185300, Sevir.4G185500, Sevir.4G187100, Sevir.4G189800, Sevir.4G190600, Sevir.4G191200, Sevir.4G191600, Sevir.4G191700, Sevir.4G193000, Sevir.4G193200, Sevir.4G193400, Sevir.4G193500, Sevir.4G193600, Sevir.4G194600, Sevir.4G195200, Sevir.4G195800, Sevir.4G196900, Sevir.4G197600,
Sevir.4G199100, Sevir.4G199600, Sevir.4G201100, Sevir.4G201700, Sevir.4G202400, Sevir.4G204300, Sevir.4G204800, Sevir.4G206000, Sevir.4G206200, Sevir.4G206900, Sevir.4G207500, Sevir.4G208000, Sevir.4G208300, Sevir.4G208800, Sevir.4G208900, Sevir.4G209300, Sevir.4G209600, Sevir.4G210300, Sevir.4G211100, Sevir.4G211400, Sevir.4G212900, Sevir.4G213200, Sevir.4G214000, Sevir.4G214300, Sevir.4G215100,
Sevir.4G215200, Sevir.4G215800, Sevir.4G215900, Sevir.4G217300, Sevir.4G217900, Sevir.4G218000, Sevir.4G218600, Sevir.4G219500, Sevir.4G221100, Sevir.4G221300, Sevir.4G221400, Sevir.4G221500, Sevir.4G222100, Sevir.4G222800, Sevir.4G223600, Sevir.4G225800, Sevir.4G226300, Sevir.4G226600, Sevir.4G226700, Sevir.4G226900, Sevir.4G227300, Sevir.4G228100, Sevir.4G228400, Sevir.4G228700, Sevir.4G229500,
Sevir.4G229700, Sevir.4G230300, Sevir.4G231800, Sevir.4G232200, Sevir.4G232300, Sevir.4G233600, Sevir.4G234500, Sevir.4G235000, Sevir.4G236100, Sevir.4G238600, Sevir.4G239900, Sevir.4G240200, Sevir.4G241900, Sevir.4G245200, Sevir.4G245400, Sevir.4G245900, Sevir.4G246600, Sevir.4G247300, Sevir.4G250300, Sevir.4G251200, Sevir.4G253600, Sevir.4G253800, Sevir.4G255700, Sevir.4G257000, Sevir.4G257500,
Sevir.4G258100, Sevir.4G258700, Sevir.4G259700, Sevir.4G260500, Sevir.4G261100, Sevir.4G261300, Sevir.4G261500, Sevir.4G262200, Sevir.4G264100, Sevir.4G265300, Sevir.4G265600, Sevir.4G265800, Sevir.4G265900, Sevir.4G266600, Sevir.4G267000, Sevir.4G268600, Sevir.4G269100, Sevir.4G269300, Sevir.4G269600, Sevir.4G269700, Sevir.4G270100, Sevir.4G270800, Sevir.4G271000, Sevir.4G272400, Sevir.4G273000,
Sevir.4G273400, Sevir.4G273500, Sevir.4G274800, Sevir.4G276600, Sevir.4G276700, Sevir.4G276900, Sevir.4G279600, Sevir.4G279700, Sevir.4G279800, Sevir.4G280200, Sevir.4G280300, Sevir.4G280400, Sevir.4G281000, Sevir.4G281600, Sevir.4G281900, Sevir.4G282400, Sevir.4G282900, Sevir.4G283200, Sevir.4G283700, Sevir.4G284700, Sevir.4G285100, Sevir.4G285300, Sevir.4G286300, Sevir.4G286800, Sevir.4G287800,
Sevir.4G288000, Sevir.4G288900, Sevir.4G290400, Sevir.4G290900, Sevir.4G291600, Sevir.4G293000, Sevir.4G293400, Sevir.4G294400, Sevir.4G295000, Sevir.4G295600, Sevir.4G295700, Sevir.4G296100, Sevir.4G298800, Sevir.4G300600, Sevir.4G301900, Sevir.4G302300, Sevir.4G302400, Sevir.4G303700, Sevir.4G304600, Sevir.4G304700, Sevir.5G000500, Sevir.5G000800, Sevir.5G001100, Sevir.5G002600, Sevir.5G005700,
Sevir.5G008100, Sevir.5G008200, Sevir.5G009700, Sevir.5G009800, Sevir.5G010200, Sevir.5G010400, Sevir.5G010600, Sevir.5G011400, Sevir.5G013100, Sevir.5G013300, Sevir.5G013600, Sevir.5G015000, Sevir.5G015300, Sevir.5G018500, Sevir.5G019800, Sevir.5G021100, Sevir.5G022200, Sevir.5G022800, Sevir.5G023500, Sevir.5G024700, Sevir.5G024900, Sevir.5G026900, Sevir.5G027300, Sevir.5G027700, Sevir.5G028100,
Sevir.5G030100, Sevir.5G031900, Sevir.5G032200, Sevir.5G034100, Sevir.5G034500, Sevir.5G035700, Sevir.5G035800, Sevir.5G038200, Sevir.5G039100, Sevir.5G040000, Sevir.5G041600, Sevir.5G042500, Sevir.5G042700, Sevir.5G042800, Sevir.5G043600, Sevir.5G044200, Sevir.5G044300, Sevir.5G044400, Sevir.5G044600, Sevir.5G045100, Sevir.5G045500, Sevir.5G046000, Sevir.5G046300, Sevir.5G047100, Sevir.5G047300,
Sevir.5G047800, Sevir.5G048900, Sevir.5G051400, Sevir.5G053000, Sevir.5G053100, Sevir.5G053400, Sevir.5G053700, Sevir.5G054200, Sevir.5G054900, Sevir.5G055200, Sevir.5G056800, Sevir.5G058600, Sevir.5G059100, Sevir.5G059300, Sevir.5G060500, Sevir.5G063200, Sevir.5G067400, Sevir.5G067500, Sevir.5G070300, Sevir.5G071200, Sevir.5G072200, Sevir.5G073100, Sevir.5G073300, Sevir.5G074300, Sevir.5G074600,
Sevir.5G075200, Sevir.5G076100, Sevir.5G076300, Sevir.5G077800, Sevir.5G078300, Sevir.5G078600, Sevir.5G080900, Sevir.5G081800, Sevir.5G082100, Sevir.5G083200, Sevir.5G083400, Sevir.5G084500, Sevir.5G084600, Sevir.5G088100, Sevir.5G089100, Sevir.5G090000, Sevir.5G090800, Sevir.5G091300, Sevir.5G091900, Sevir.5G092000, Sevir.5G094600, Sevir.5G094900, Sevir.5G096000, Sevir.5G096600, Sevir.5G098200,
Sevir.5G098900, Sevir.5G100100, Sevir.5G100200, Sevir.5G102000, Sevir.5G102200, Sevir.5G103200, Sevir.5G103900, Sevir.5G104400, Sevir.5G104500, Sevir.5G105000, Sevir.5G105500, Sevir.5G105600, Sevir.5G106000, Sevir.5G107600, Sevir.5G107700, Sevir.5G108100, Sevir.5G108200, Sevir.5G108800, Sevir.5G110100, Sevir.5G110200, Sevir.5G111700, Sevir.5G113600, Sevir.5G116000, Sevir.5G119500, Sevir.5G119900,
Sevir.5G120900, Sevir.5G123700, Sevir.5G124100, Sevir.5G124200, Sevir.5G126300, Sevir.5G126800, Sevir.5G130700, Sevir.5G130800, Sevir.5G131100, Sevir.5G135700, Sevir.5G135900, Sevir.5G137300, Sevir.5G139500, Sevir.5G140900, Sevir.5G141600, Sevir.5G142600, Sevir.5G142800, Sevir.5G143200, Sevir.5G148000, Sevir.5G148900, Sevir.5G149000, Sevir.5G149800, Sevir.5G150900, Sevir.5G152100, Sevir.5G152300,
Sevir.5G153600, Sevir.5G153900, Sevir.5G154600, Sevir.5G158300, Sevir.5G158600, Sevir.5G162400, Sevir.5G163200, Sevir.5G164100, Sevir.5G166700, Sevir.5G167900, Sevir.5G168800, Sevir.5G169500, Sevir.5G169700, Sevir.5G170000, Sevir.5G173200, Sevir.5G173600, Sevir.5G173900, Sevir.5G177500, Sevir.5G179600, Sevir.5G180400, Sevir.5G181100, Sevir.5G181600, Sevir.5G183400, Sevir.5G184000, Sevir.5G184200,
Sevir.5G187100, Sevir.5G187400, Sevir.5G188000, Sevir.5G188900, Sevir.5G189500, Sevir.5G190500, Sevir.5G190800, Sevir.5G190900, Sevir.5G192500, Sevir.5G195900, Sevir.5G197500, Sevir.5G199700, Sevir.5G200300, Sevir.5G201800, Sevir.5G202000, Sevir.5G202900, Sevir.5G205300, Sevir.5G206500, Sevir.5G207900, Sevir.5G208400, Sevir.5G208700, Sevir.5G208800, Sevir.5G211900, Sevir.5G212400, Sevir.5G212900,
Sevir.5G213700, Sevir.5G214400, Sevir.5G217600, Sevir.5G217700, Sevir.5G218300, Sevir.5G218600, Sevir.5G218800, Sevir.5G218900, Sevir.5G219300, Sevir.5G220100, Sevir.5G220200, Sevir.5G220400, Sevir.5G221400, Sevir.5G221600, Sevir.5G221800, Sevir.5G222000, Sevir.5G222300, Sevir.5G224300, Sevir.5G225400, Sevir.5G226500, Sevir.5G228200, Sevir.5G229100, Sevir.5G230600, Sevir.5G230700, Sevir.5G231300,
Sevir.5G231400, Sevir.5G234600, Sevir.5G236000, Sevir.5G236300, Sevir.5G241600, Sevir.5G244200, Sevir.5G245400, Sevir.5G247900, Sevir.5G248100, Sevir.5G252600, Sevir.5G253000, Sevir.5G255800, Sevir.5G255900, Sevir.5G256300, Sevir.5G256600, Sevir.5G257000, Sevir.5G258000, Sevir.5G258300, Sevir.5G258700, Sevir.5G259600, Sevir.5G260200, Sevir.5G261800, Sevir.5G262200, Sevir.5G263800, Sevir.5G263900,
Sevir.5G266400, Sevir.5G266500, Sevir.5G266700, Sevir.5G268100, Sevir.5G268700, Sevir.5G269400, Sevir.5G270100, Sevir.5G270200, Sevir.5G273900, Sevir.5G274300, Sevir.5G274500, Sevir.5G275300, Sevir.5G275500, Sevir.5G275700, Sevir.5G277000, Sevir.5G277600, Sevir.5G277900, Sevir.5G279100, Sevir.5G279500, Sevir.5G280200, Sevir.5G280300, Sevir.5G280900, Sevir.5G281000, Sevir.5G281900, Sevir.5G283100,
Sevir.5G283300, Sevir.5G283900, Sevir.5G284500, Sevir.5G285100, Sevir.5G285500, Sevir.5G286400, Sevir.5G293500, Sevir.5G293700, Sevir.5G293900, Sevir.5G294900, Sevir.5G297400, Sevir.5G297500, Sevir.5G297700, Sevir.5G298400, Sevir.5G298600, Sevir.5G299100, Sevir.5G302600, Sevir.5G303100, Sevir.5G304200, Sevir.5G304900, Sevir.5G305000, Sevir.5G308400, Sevir.5G310200, Sevir.5G310500, Sevir.5G311300,
Sevir.5G313000, Sevir.5G313100, Sevir.5G313400, Sevir.5G315200, Sevir.5G315900, Sevir.5G317400, Sevir.5G318000, Sevir.5G319000, Sevir.5G320200, Sevir.5G321500, Sevir.5G323600, Sevir.5G324800, Sevir.5G325500, Sevir.5G328000, Sevir.5G328200, Sevir.5G328300, Sevir.5G328600, Sevir.5G330200, Sevir.5G331000, Sevir.5G333600, Sevir.5G333800, Sevir.5G334400, Sevir.5G335200, Sevir.5G335700, Sevir.5G336000,
Sevir.5G337600, Sevir.5G338400, Sevir.5G338500, Sevir.5G338900, Sevir.5G342200, Sevir.5G342600, Sevir.5G343100, Sevir.5G345600, Sevir.5G346400, Sevir.5G348500, Sevir.5G349400, Sevir.5G350200, Sevir.5G350800, Sevir.5G352900, Sevir.5G359500, Sevir.5G359700, Sevir.5G362600, Sevir.5G363200, Sevir.5G363400, Sevir.5G365500, Sevir.5G366300, Sevir.5G367600, Sevir.5G370600, Sevir.5G371500, Sevir.5G372100,
Sevir.5G373800, Sevir.5G373900, Sevir.5G377700, Sevir.5G379000, Sevir.5G380100, Sevir.5G381600, Sevir.5G381900, Sevir.5G382300, Sevir.5G383300, Sevir.5G385000, Sevir.5G385700, Sevir.5G386100, Sevir.5G386200, Sevir.5G387400, Sevir.5G387500, Sevir.5G387800, Sevir.5G387900, Sevir.5G389000, Sevir.5G389700, Sevir.5G395200, Sevir.5G395700, Sevir.5G397200, Sevir.5G397300, Sevir.5G397700, Sevir.5G397800,
Sevir.5G399500, Sevir.5G399800, Sevir.5G401600, Sevir.5G405400, Sevir.5G408000, Sevir.5G408200, Sevir.5G409000, Sevir.5G409200, Sevir.5G409300, Sevir.5G409900, Sevir.5G410500, Sevir.5G411200, Sevir.5G411700, Sevir.5G412000, Sevir.5G412200, Sevir.5G414100, Sevir.5G414300, Sevir.5G414800, Sevir.5G417300, Sevir.5G417800, Sevir.5G418900, Sevir.5G420200, Sevir.5G420300, Sevir.5G421900, Sevir.5G422200,
Sevir.5G422800, Sevir.5G423300, Sevir.5G425400, Sevir.5G428500, Sevir.5G430700, Sevir.5G432000, Sevir.5G432300, Sevir.5G433400, Sevir.5G433700, Sevir.5G434700, Sevir.5G435400, Sevir.5G436900, Sevir.5G437300, Sevir.5G437800, Sevir.5G439300, Sevir.5G440900, Sevir.5G442600, Sevir.5G444300, Sevir.5G444600, Sevir.5G445400, Sevir.5G446300, Sevir.5G449400, Sevir.5G450100, Sevir.5G451300, Sevir.5G451900,
Sevir.5G456900, Sevir.5G457300, Sevir.5G458900, Sevir.5G459200, Sevir.5G463100, Sevir.5G463800, Sevir.5G464100, Sevir.5G464900, Sevir.5G465300, Sevir.5G465800, Sevir.5G466100, Sevir.5G467400, Sevir.5G468000, Sevir.5G468200, Sevir.5G468300, Sevir.5G468900, Sevir.5G469400, Sevir.5G470700, Sevir.5G470800, Sevir.5G470900, Sevir.5G471100, Sevir.5G472900, Sevir.5G473300, Sevir.5G474200, Sevir.5G474600,
Sevir.5G475200, Sevir.5G476100, Sevir.5G476300, Sevir.5G476400, Sevir.6G001500, Sevir.6G004700, Sevir.6G004900, Sevir.6G005500, Sevir.6G005700, Sevir.6G006300, Sevir.6G007700, Sevir.6G008900, Sevir.6G009000, Sevir.6G009100, Sevir.6G009700, Sevir.6G010300, Sevir.6G011800, Sevir.6G012100, Sevir.6G013100, Sevir.6G014000, Sevir.6G014100, Sevir.6G014200, Sevir.6G014400, Sevir.6G014600, Sevir.6G016100,
Sevir.6G016600, Sevir.6G016900, Sevir.6G017000, Sevir.6G017400, Sevir.6G018100, Sevir.6G018200, Sevir.6G018400, Sevir.6G018700, Sevir.6G018800, Sevir.6G018900, Sevir.6G019100, Sevir.6G019500, Sevir.6G019700, Sevir.6G020000, Sevir.6G021600, Sevir.6G022400, Sevir.6G023300, Sevir.6G023800, Sevir.6G024600, Sevir.6G025900, Sevir.6G026200, Sevir.6G027900, Sevir.6G028000, Sevir.6G028200, Sevir.6G030300,
Sevir.6G030700, Sevir.6G031800, Sevir.6G031900, Sevir.6G032000, Sevir.6G032500, Sevir.6G033100, Sevir.6G033300, Sevir.6G033500, Sevir.6G033600, Sevir.6G035000, Sevir.6G035100, Sevir.6G036600, Sevir.6G036800, Sevir.6G037500, Sevir.6G038600, Sevir.6G039800, Sevir.6G041700, Sevir.6G041800, Sevir.6G042700, Sevir.6G042900, Sevir.6G043600, Sevir.6G044400, Sevir.6G045300, Sevir.6G045500, Sevir.6G045600,
Sevir.6G047400, Sevir.6G047600, Sevir.6G048700, Sevir.6G049600, Sevir.6G050200, Sevir.6G051300, Sevir.6G051400, Sevir.6G051600, Sevir.6G052100, Sevir.6G052300, Sevir.6G052400, Sevir.6G054300, Sevir.6G055200, Sevir.6G055500, Sevir.6G057300, Sevir.6G058100, Sevir.6G059700, Sevir.6G060300, Sevir.6G061500, Sevir.6G062200, Sevir.6G063200, Sevir.6G065000, Sevir.6G065200, Sevir.6G065300, Sevir.6G065900,
Sevir.6G066300, Sevir.6G067600, Sevir.6G067700, Sevir.6G068400, Sevir.6G069100, Sevir.6G069900, Sevir.6G071600, Sevir.6G072000, Sevir.6G072800, Sevir.6G073100, Sevir.6G073900, Sevir.6G074400, Sevir.6G074900, Sevir.6G075400, Sevir.6G076300, Sevir.6G076500, Sevir.6G076700, Sevir.6G076800, Sevir.6G077000, Sevir.6G077400, Sevir.6G080900, Sevir.6G081000, Sevir.6G081100, Sevir.6G081200, Sevir.6G081400,
Sevir.6G082100, Sevir.6G083200, Sevir.6G085400, Sevir.6G085500, Sevir.6G086700, Sevir.6G088100, Sevir.6G089500, Sevir.6G090900, Sevir.6G092600, Sevir.6G094400, Sevir.6G097700, Sevir.6G098200, Sevir.6G098400, Sevir.6G098900, Sevir.6G101200, Sevir.6G102000, Sevir.6G102500, Sevir.6G103800, Sevir.6G104200, Sevir.6G108500, Sevir.6G111300, Sevir.6G113100, Sevir.6G113400, Sevir.6G117000, Sevir.6G117100,
Sevir.6G117800, Sevir.6G118300, Sevir.6G120200, Sevir.6G121000, Sevir.6G123100, Sevir.6G124700, Sevir.6G126000, Sevir.6G126200, Sevir.6G128800, Sevir.6G130800, Sevir.6G132700, Sevir.6G133400, Sevir.6G133600, Sevir.6G133700, Sevir.6G135400, Sevir.6G136000, Sevir.6G136500, Sevir.6G137500, Sevir.6G140100, Sevir.6G140300, Sevir.6G140500, Sevir.6G140700, Sevir.6G142000, Sevir.6G142100, Sevir.6G142400,
Sevir.6G142500, Sevir.6G142800, Sevir.6G143000, Sevir.6G143600, Sevir.6G143900, Sevir.6G144600, Sevir.6G147600, Sevir.6G148200, Sevir.6G148300, Sevir.6G149400, Sevir.6G149500, Sevir.6G151400, Sevir.6G152000, Sevir.6G152200, Sevir.6G152300, Sevir.6G152600, Sevir.6G152800, Sevir.6G153000, Sevir.6G153100, Sevir.6G153300, Sevir.6G153400, Sevir.6G153800, Sevir.6G154200, Sevir.6G154700, Sevir.6G155000,
Sevir.6G155900, Sevir.6G157000, Sevir.6G158200, Sevir.6G161000, Sevir.6G161100, Sevir.6G161800, Sevir.6G162100, Sevir.6G162400, Sevir.6G163600, Sevir.6G163800, Sevir.6G165800, Sevir.6G167200, Sevir.6G167800, Sevir.6G168000, Sevir.6G169400, Sevir.6G170400, Sevir.6G170700, Sevir.6G172300, Sevir.6G173200, Sevir.6G174900, Sevir.6G176300, Sevir.6G177800, Sevir.6G178300, Sevir.6G179500, Sevir.6G180300,
Sevir.6G181300, Sevir.6G181400, Sevir.6G182300, Sevir.6G183500, Sevir.6G184700, Sevir.6G185500, Sevir.6G186100, Sevir.6G186200, Sevir.6G186700, Sevir.6G187200, Sevir.6G187300, Sevir.6G188600, Sevir.6G189000, Sevir.6G190500, Sevir.6G191700, Sevir.6G192800, Sevir.6G193100, Sevir.6G193600, Sevir.6G193700, Sevir.6G194300, Sevir.6G195300, Sevir.6G195900, Sevir.6G196400, Sevir.6G196900, Sevir.6G198000,
Sevir.6G198200, Sevir.6G198900, Sevir.6G199000, Sevir.6G199500, Sevir.6G200100, Sevir.6G200400, Sevir.6G201000, Sevir.6G201900, Sevir.6G202800, Sevir.6G203100, Sevir.6G203200, Sevir.6G203300, Sevir.6G203400, Sevir.6G203900, Sevir.6G204900, Sevir.6G205700, Sevir.6G205800, Sevir.6G205900, Sevir.6G206200, Sevir.6G206600, Sevir.6G207300, Sevir.6G207500, Sevir.6G207600, Sevir.6G208100, Sevir.6G209800,
Sevir.6G210000, Sevir.6G210200, Sevir.6G210800, Sevir.6G212000, Sevir.6G212300, Sevir.6G212600, Sevir.6G213000, Sevir.6G213500, Sevir.6G213900, Sevir.6G214800, Sevir.6G217200, Sevir.6G218800, Sevir.6G219800, Sevir.6G220300, Sevir.6G220500, Sevir.6G220900, Sevir.6G221000, Sevir.6G221300, Sevir.6G222000, Sevir.6G222300, Sevir.6G222500, Sevir.6G222600, Sevir.6G223600, Sevir.6G224800, Sevir.6G225200,
Sevir.6G225700, Sevir.6G226400, Sevir.6G226500, Sevir.6G226700, Sevir.6G227100, Sevir.6G228000, Sevir.6G228400, Sevir.6G228600, Sevir.6G228900, Sevir.6G229600, Sevir.6G229700, Sevir.6G229900, Sevir.6G230300, Sevir.6G231500, Sevir.6G231700, Sevir.6G232500, Sevir.6G233100, Sevir.6G233400, Sevir.6G234600, Sevir.6G235100, Sevir.6G235300, Sevir.6G236400, Sevir.6G236500, Sevir.6G237300, Sevir.6G237500,
Sevir.6G237700, Sevir.6G238900, Sevir.6G240600, Sevir.6G243100, Sevir.6G243500, Sevir.6G243800, Sevir.6G246600, Sevir.6G248300, Sevir.6G248900, Sevir.6G249000, Sevir.6G249200, Sevir.6G250300, Sevir.6G250800, Sevir.6G252200, Sevir.6G252600, Sevir.6G254400, Sevir.6G255000, Sevir.6G255600, Sevir.6G258800, Sevir.6G258900, Sevir.6G259700, Sevir.6G259800, Sevir.6G260000, Sevir.6G260200, Sevir.6G260400,
Sevir.7G000300, Sevir.7G000500, Sevir.7G001400, Sevir.7G001700, Sevir.7G002000, Sevir.7G002900, Sevir.7G003700, Sevir.7G006200, Sevir.7G006500, Sevir.7G006700, Sevir.7G007200, Sevir.7G008300, Sevir.7G009900, Sevir.7G010200, Sevir.7G010300, Sevir.7G010600, Sevir.7G011100, Sevir.7G011400, Sevir.7G012400, Sevir.7G013400, Sevir.7G013800, Sevir.7G014500, Sevir.7G015400, Sevir.7G016000, Sevir.7G016600
